Organism: [Clostridium] innocuum 2959. Proteins placed by automatic annotation (unreviewed entries).

Member: glycine hydroxymethyltransferase (EC 2.1.2.1). Genes: glyA (HMPREF1094_01208, N9WZ87)
  (6R)-5,10-methylene-5,6,7,8-tetrahydrofolate + glycine + H2O = (6S)-5,6,7,8-tetrahydrofolate + L-serine [RHEA:15481]
Member: methylenetetrahydrofolate reductase (NADH) (EC 1.5.1.54); methylenetetrahydrofolate reductase [NAD(P)H] (EC 1.5.1.20). Genes: HMPREF1094_01923 (N9WJ52)
  (6S)-5-methyl-5,6,7,8-tetrahydrofolate + NAD(+) = (6R)-5,10-methylene-5,6,7,8-tetrahydrofolate + NADH + H(+) [RHEA:19821]
Member: formate--tetrahydrofolate ligase (EC 6.3.4.3). Genes: fhs (HMPREF1094_00710, N9VD09)
  (6S)-5,6,7,8-tetrahydrofolate + formate + ATP = (6R)-10-formyltetrahydrofolate + ADP + phosphate [RHEA:20221]
Member: methylenetetrahydrofolate dehydrogenase (NADP(+)) (EC 1.5.1.5); methenyltetrahydrofolate cyclohydrolase (EC 3.5.4.9). Genes: folD (HMPREF1094_01252, N9VDW4)
  (6R)-5,10-methylene-5,6,7,8-tetrahydrofolate + NADP(+) = (6R)-5,10-methenyltetrahydrofolate + NADPH [RHEA:22812]
  (6R)-5,10-methenyltetrahydrofolate + H2O = (6R)-10-formyltetrahydrofolate + H(+) [RHEA:23700]

Pathway: tetrahydrofolate interconversion (one-carbon metabolism) in [Clostridium] innocuum 2959.
